Siroheme biosynthesis in Thiopseudomonas alkaliphila

Class: Porphyrin-containing compound metabolism. Proteins placed by automatic annotation (unreviewed entries).

Sub-pathway: sirohydrochlorin from precorrin-2
Step 1 of 1: precorrin-2 dehydrogenase (EC 1.3.1.76). Genes: AKN88_06935 (A0A0K1XE70)
  precorrin-2 + NAD(+) = sirohydrochlorin + NADH + 2 H(+) [RHEA:15613]
